adenine and adenosine salvage VI

Organism: Coccomyxa subellipsoidea C-169
Source: CsubellipsoideaCyc 1.0 (computationally predicted pathway/genome database)

Steps:
1. adenosine + ATP => H+ + AMP + ADP (EC 2.7.1.20; ADENOSINE-KINASE-RXN)
   enzyme: adenosine kinase, encoded by 66871, 4249; evidence: computational

Genes (2): 66871, 4249

Identifier: PWY-6619
Pathway class: Adenine and Adenosine Salvage
Evidence: computational

Summary:
Supporting evidence for this pathway in Coccomyxa subellipsoidea C-169: This pathway is on the list of Common Viridiplantae Pathways, which includes pathways that are thought to be present in all or most Viridiplantae species including algae. 

Summary from MetaCyc:

Adenosine nucleotides can be synthesized de novo. In that route AMP (AMP) is synthesized via IMP (IMP) and adenylo-succinate, which is converted to AMP by the action of adenylosuccinate lyase (see superpathway of adenosine nucleotides de novo biosynthesis II). Note that the free base adenine or the ribonucleoside adenosine are not produced via the de novo pathway.

Many organisms can also recycle adenosine nucleotides by a combination of degradation and salvage pathways. The degradation pathways are responsible for the conversion of the nucleotides to the nucleoside (adenosine) and free base form (adenine), and further degradation to compounds that can be catabolized to basic building blocks (for example, see adenosine nucleotides degradation II).

However, both adenosine and adenine can be salvaged by certain enzymes, and be converted back to nucleotide form.

The enzyme adenosine kinase (EC 2.7.1.20) can phosphorylate adenosine directly to the mono-nucleotide AMP. The enzyme has been described in bacteria, yeast, plants and animals [PMID 5092557, 8577746, 11115893, 16511094, 17869216, 19329636]. 

Other routes from adenosine to AMP involve two steps, and are described in adenine and adenosine salvage I and adenine and adenosine salvage II.

Either of these routes enables the organism to salvage the degradation products of adenosine nucleotides, and recycle them back to nucleotide form.
